A KEGG organism pathway
Organism: Micromonospora halotolerans (Prokaryotes > Bacteria > Actinomycetota > Micromonospora)
Genes are placed on KEGG's reference pathway by orthology. The organism may not use every step.

Reactions
- di-trans,poly-cis-Undecaprenyl diphosphate => di-trans,poly-cis-Undecaprenyl phosphate. di-trans,poly-cis-Undecaprenyl diphosphate + H2O <=> di-trans,poly-cis-Undecaprenyl phosphate + Orthophosphate (R05627, EC 3.6.1.27). Catalysed by undecaprenyl-diphosphatase: RMN56_31510.
- N-Acetyl-alpha-D-glucosaminyl-diphospho-ditrans,octacis-undecaprenol + UDP-N-acetyl-D-mannosamine => N-Acetyl-beta-D-mannosaminyl-(1->4)-N-acetyl-alpha-D-glucosaminyl-diphospho-ditrans,octacis-undecaprenol. UDP-N-acetyl-D-mannosamine + N-Acetyl-alpha-D-glucosaminyl-diphospho-ditrans,octacis-undecaprenol <=> N-Acetyl-beta-D-mannosaminyl-(1->4)-N-acetyl-alpha-D-glucosaminyl-diphospho-ditrans,octacis-undecaprenol + UDP (R06129, EC 2.4.1.187). Catalysed by N-acetylglucosaminyldiphosphoundecaprenol N-acetyl-beta-D-mannosaminyltransferase: RMN56_11295.
- CDP-glycerol + 4-O-[(2R)-1-Glycerophospho]-N-acetyl-beta-D-mannosaminyl-(1->4)-N-acetyl-alpha-D-glucosaminyl-diphospho-ditrans,octacis-undecaprenol => PolyGroP-WTA. n CDP-glycerol + 4-O-[(2R)-1-Glycerophospho]-N-acetyl-beta-D-mannosaminyl-(1->4)-N-acetyl-alpha-D-glucosaminyl-diphospho-ditrans,octacis-undecaprenol <=> n CMP + PolyGroP-WTA (R12861, EC 2.7.8.12). Catalysed by CDP-glycerol glycerophosphotransferase: RMN56_08940.
- (GlcNAc)1 (Gro)2 (ManNAc)1 (Rib-ol)1 (*)1 (P)3 (PP-Und)1 + UDP-N-acetyl-D-glucosamine => beta-O-GlcNAcylated WTA. n UDP-N-acetyl-D-glucosamine + G13173 <=> n UDP + beta-O-GlcNAcylated WTA (R12872, EC 2.4.1.355). Catalysed by poly(ribitol-phosphate) beta-N-acetylglucosaminyltransferase: RMN56_01595.

Other genes on the map
- RMN56_15805: LCP family protein [K01005; EC 2.7.8.-]
- RMN56_17210: LCP family protein [K01005; EC 2.7.8.-]

Name of this pathway: Teichoic acid biosynthesis - Micromonospora halotolerans
KEGG pathway mhaw00552
Class: Metabolism > Glycan biosynthesis and metabolism
